EMBL GEMs Bordetella bronchialis AU3182: Glutamate metabolism
Organism: Bordetella bronchialis AU3182
6 reactions and 6 genes.
The model file names no subsystems; reactions are grouped by the subsystem or pathway that their identifiers have in BiGG, VMH, KEGG or MetaCyc, so a group may be only a fragment of its pathway.

- L-Glutamine + H2O => L-Glutamate + Ammonium in the periplasm. Glutaminase (EC 6.3.5.5), encoded by WP_066357471.1.
- ATP + L-Glutamate + Ammonium => ADP + L-Glutamine + H+ + Phosphate in the cytosol. Glutamine synthetase (EC 6.3.1.2), encoded by WP_066350383.1.
- L-Glutamine + H2O => L-Glutamate + Ammonium in the cytosol. Glutaminase (EC 6.3.5.5), encoded by WP_066342658.1 or WP_066357471.1.
- L-Glutamate + H2O + Nicotinamide adenine dinucleotide => 2-Oxoglutarate + H+ + Nicotinamide adenine dinucleotide - reduced + Ammonium in the cytosol. Glutamate dehydrogenase  NAD (EC 1.4.1.4), encoded by WP_066350584.1.
- L-Glutamate + H2O + Nicotinamide adenine dinucleotide phosphate <=> 2-Oxoglutarate + H+ + Nicotinamide adenine dinucleotide phosphate - reduced + Ammonium in the cytosol. Glutamate dehydrogenase (NADP) (EC 1.4.1.4), encoded by WP_066350584.1.
- 2-Oxoglutarate + L-Glutamine + H+ + Nicotinamide adenine dinucleotide phosphate - reduced => 2 L-Glutamate + Nicotinamide adenine dinucleotide phosphate in the cytosol. Glutamate synthase (NADPH) (EC 1.4.1.13), encoded by WP_066343073.1 and WP_066343076.1.

Genes: WP_066350383.1, WP_066350584.1, WP_066342658.1, WP_066357471.1, WP_066343073.1, WP_066343076.1